MapMan bin: Photosynthesis > photophosphorylation > photosystem II > photosynthetic acclimation > regulatory phosphorylation
Species: Glycine max
Database: MapMan bin assignment (MapMan store resource 533)
Identifier: 1.1.1.5.1
Parent bin: Photosynthesis > photophosphorylation > photosystem II > photosynthetic acclimation
Child terms with annotated genes: Photosynthesis > photophosphorylation > photosystem II > photosynthetic acclimation > regulatory phosphorylation > protein kinase (STN7) (2); Photosynthesis > photophosphorylation > photosystem II > photosynthetic acclimation > regulatory phosphorylation > protein kinase (STN8) (3); Photosynthesis > photophosphorylation > photosystem II > photosynthetic acclimation > regulatory phosphorylation > phosphatase (PPH1/TAP38) (2); Photosynthesis > photophosphorylation > photosystem II > photosynthetic acclimation > regulatory phosphorylation > phosphatase (PBCP) (1)

Photosynthesis > photophosphorylation > photosystem II > photosynthetic acclimation > regulatory phosphorylation > protein kinase (STN7) (2):
- LOC100810714 (serine/threonine-protein kinase STN7, chloroplastic)
- LOC100778588 (serine/threonine-protein kinase STN7, chloroplastic)

Photosynthesis > photophosphorylation > photosystem II > photosynthetic acclimation > regulatory phosphorylation > protein kinase (STN8) (3):
- LOC100795624 (serine/threonine-protein kinase STN8, chloroplastic)
- LOC100788727 (serine/threonine-protein kinase STN8, chloroplastic)
- LOC100786843 (serine/threonine-protein kinase STN8, chloroplastic)

Photosynthesis > photophosphorylation > photosystem II > photosynthetic acclimation > regulatory phosphorylation > phosphatase (PPH1/TAP38) (2):
- LOC100784071 (protein phosphatase 2C 57)
- glyma.04g233900

Photosynthesis > photophosphorylation > photosystem II > photosynthetic acclimation > regulatory phosphorylation > phosphatase (PBCP) (1):
- LOC100808720 (probable protein phosphatase 2C 26)
